S-adenosylmethioninamine biosynthesis in Oenanthe oenanthe

Class: Amine and polyamine biosynthesis. Proteins placed by automatic annotation (unreviewed entries).

Sub-pathway: S-adenosylmethioninamine from S-adenosyl-L-methionine
Step 1 of 1: adenosylmethionine decarboxylase (EC 4.1.1.50). Genes: Amd1 (OENOEN_R12500, A0A7L1DTD2)
  S-adenosyl-L-methionine + H(+) = S-adenosyl 3-(methylsulfanyl)propylamine + CO2 [RHEA:15981]
